Organism: Grantiella picta. Proteins placed by automatic annotation (unreviewed entries).

Sub-pathway: 5,6,7,8-tetrahydrofolate from 7,8-dihydrofolate
Step 1 of 1: dihydrofolate reductase (EC 1.5.1.3). Genes: Dhfr (GRAPIC_R06762, A0A7K6EDF1)
  (6S)-5,6,7,8-tetrahydrofolate + NADP(+) = 7,8-dihydrofolate + NADPH + H(+) [RHEA:15009]

Pathway: tetrahydrofolate biosynthesis (cofactor biosynthesis) in Grantiella picta.
